Drug metabolism - other enzymes in unclassified Sutterella (metagenomic species pangenome msp_0741)
Subsystem of Gut microbiome atlas model msp_0741, a genome-scale metabolic model of unclassified Sutterella (metagenomic species pangenome msp_0741). It holds 4 reactions.
The model file names no subsystems; reactions are grouped by the subsystem or pathway that their identifiers have in BiGG, VMH, KEGG or MetaCyc, so a group may be only a fragment of its pathway.

- H2O + 5-Fluorodihydrouracil => H+ + 2-Fluoro-3-ureidopropionic acid in the cytosol. 5,6-dihydro-5-fluorouracil amidohydrolase (EC 3.5.2.2), no gene assigned.
- PRPP + 5-FU => PPi + 5-Fluorouridine monophosphate in the cytosol. 5-fluorouridine monophosphate:diphosphate (EC 2.4.2.10), no gene assigned.
- H2O + NAD + 6-Thioinosine 5'-monophosphate <=> NADH + H+ + 6-Thioxanthine 5'-monophosphate in the cytosol. 6-thioinosine 5'-monophosphate:NAD+ oxidoreductase (EC 1.1.1.205), no gene assigned.
- PPi + AMP + L-Glutamate + H+ + 6-Thioguanosine monophosphate => H2O + ATP + L-Glutamine + 6-Thioxanthine 5'-monophosphate in the cytosol. 6-thioxanthine 5'-monophosphate:L-glutamine amido-ligase (EC 6.3.5.2), no gene assigned.